Organism: Homarus americanus. Proteins placed by automatic annotation (unreviewed entries).

Member: tetrahydrofolate synthase (EC 6.3.2.17). Genes: Fpgs-L (Hamer_G003730, A0A8J5NHC0)
  (6S)-5,6,7,8-tetrahydrofolyl-(gamma-L-Glu)(n) + L-glutamate + ATP = (6S)-5,6,7,8-tetrahydrofolyl-(gamma-L-Glu)(n+1) + ADP + phosphate + H(+) [RHEA:10580]

Pathway: tetrahydrofolylpolyglutamate biosynthesis (cofactor biosynthesis) in Homarus americanus.
